# Pyruvate metabolism - Chryseobacterium taklimakanense
KEGG pathway ctak00620
Organism: Chryseobacterium taklimakanense (Prokaryotes > Bacteria > Bacteroidota > Chryseobacterium)
Genes are placed on KEGG's reference pathway by orthology. The organism may not use every step.
Class: Metabolism > Carbohydrate metabolism

[Pyruvate oxidation, pyruvate => acetyl-CoA (module M00307, complete in this genome)]
(1) Pyruvate + Thiamin diphosphate => 2-(alpha-Hydroxyethyl)thiamine diphosphate. Pyruvate + Thiamin diphosphate <=> 2-(alpha-Hydroxyethyl)thiamine diphosphate + CO2 (R00014, EC 1.2.4.1). Catalysed by pyruvate dehydrogenase E1 component subunit alpha: acoA (4412677_00149); pyruvate dehydrogenase E1 component subunit beta: pdhB_2 (4412677_02040).
(2) 2-(alpha-Hydroxyethyl)thiamine diphosphate + Enzyme N6-(lipoyl)lysine <=> [Dihydrolipoyllysine-residue acetyltransferase] S-acetyldihydrolipoyllysine + Thiamin diphosphate (R03270, EC 1.2.4.1). Catalysed by pyruvate dehydrogenase E1 component subunit alpha: acoA; pyruvate dehydrogenase E1 component subunit beta: pdhB_2.
(3) [Dihydrolipoyllysine-residue acetyltransferase] S-acetyldihydrolipoyllysine <=> Acetyl-CoA + Enzyme N6-(dihydrolipoyl)lysine. Acetyl-CoA + Enzyme N6-(dihydrolipoyl)lysine <=> CoA + [Dihydrolipoyllysine-residue acetyltransferase] S-acetyldihydrolipoyllysine (R02569, EC 2.3.1.12). Catalysed by pyruvate dehydrogenase E2 component (dihydrolipoyllysine-residue acetyltransferase): pdhC_2 (4412677_00150).
- Alternative to steps 1-3: Pyruvate => Acetyl-CoA. Pyruvate + CoA + NAD+ <=> Acetyl-CoA + CO2 + NADH + H+ (R00209, EC 1.2.1.104). Catalysed by pyruvate dehydrogenase E1 component subunit alpha: acoA; pyruvate dehydrogenase E1 component subunit beta: pdhB_2; dihydrolipoyl dehydrogenase: 4412677_00013, pdhD (4412677_00210), lpd (4412677_02126), lpd3 (4412677_02135); pyruvate dehydrogenase E2 component (dihydrolipoyllysine-residue acetyltransferase): pdhC_2.
(4) Enzyme N6-(dihydrolipoyl)lysine <=> Enzyme N6-(lipoyl)lysine. Enzyme N6-(dihydrolipoyl)lysine + NAD+ <=> Enzyme N6-(lipoyl)lysine + NADH + H+ (R07618, EC 1.8.1.4). Catalysed by dihydrolipoyl dehydrogenase: 4412677_00013, pdhD, lpd, lpd3.

[CAM (Crassulacean acid metabolism), dark (module M00168, complete in this genome)]
(1) Phosphoenolpyruvate + CO2 => Oxaloacetate. Orthophosphate + Oxaloacetate <=> H2O + Phosphoenolpyruvate + CO2 (R00345, EC 4.1.1.31). Catalysed by phosphoenolpyruvate carboxylase: ppc (4412677_00061).
(2) Oxaloacetate <=> (S)-Malate. (S)-Malate + NAD+ <=> Oxaloacetate + NADH + H+ (R00342, EC 1.1.1.37). Catalysed by malate dehydrogenase: mdh (4412677_01014).

[Further reactions]
- (S)-Malate <=> Pyruvate + CO2. (S)-Malate + NADP+ <=> Pyruvate + CO2 + NADPH + H+ (R00216, EC 1.1.1.40). Catalysed by malate dehydrogenase (oxaloacetate-decarboxylating)(NADP+): maeB (4412677_02252).
- Phosphoenolpyruvate => Pyruvate. ATP + Pyruvate <=> ADP + Phosphoenolpyruvate (R00200, EC 2.7.1.40). Catalysed by pyruvate kinase: pyk (4412677_01253).
- Acetate <=> Acetyl adenylate. ATP + Acetate <=> Diphosphate + Acetyl adenylate (R00316, EC 6.2.1.1). Catalysed by acetyl-CoA synthetase: acsA (4412677_00672).
- Acetyl adenylate <=> Acetyl-CoA. Acetyl adenylate + CoA <=> AMP + Acetyl-CoA (R00236, EC 6.2.1.1). Catalysed by acetyl-CoA synthetase: acsA.
- Acetyl-CoA => Acetoacetyl-CoA. 2 Acetyl-CoA <=> CoA + Acetoacetyl-CoA (R00238, EC 2.3.1.9). Catalysed by acetyl-CoA C-acetyltransferase: thlA (4412677_00685).
- Acetyl-CoA => (S)-Malate. (S)-Malate + CoA <=> Acetyl-CoA + H2O + Glyoxylate (R00472, EC 2.3.3.9). Catalysed by malate synthase: aceB (4412677_02016).
- Acetyl-CoA => Malonyl-CoA. ATP + Acetyl-CoA + HCO3- <=> ADP + Orthophosphate + Malonyl-CoA (R00742, EC 6.4.1.2). Catalysed by acetyl-CoA carboxylase, biotin carboxylase subunit: accC (4412677_01314); acetyl-CoA carboxylase carboxyl transferase subunit alpha: accA (4412677_01320); acetyl-CoA carboxylase carboxyl transferase subunit beta: accD (4412677_01536); acetyl-CoA carboxylase biotin carboxyl carrier protein: accB (4412677_01313).
- Oxaloacetate <=> Phosphoenolpyruvate. ATP + Oxaloacetate <=> ADP + Phosphoenolpyruvate + CO2 (R00341, EC 4.1.1.49). Catalysed by phosphoenolpyruvate carboxykinase (ATP): pckA (4412677_01854).
- Phosphoenolpyruvate => Pyruvate. Nucleoside triphosphate + Pyruvate <=> NDP + Phosphoenolpyruvate (R02320, EC 2.7.1.40). Catalysed by pyruvate kinase: pyk.
- (S)-Malate <=> Fumarate. (S)-Malate <=> Fumarate + H2O (R01082, EC 4.2.1.2). Catalysed by fumarate hydratase, class I: fumB (4412677_01455); fumarate hydratase, class II: fumC (4412677_01456).
- (S)-Malate <=> Oxaloacetate. (S)-Malate + FAD <=> Oxaloacetate + FADH2 (R01257, EC 1.1.5.4). Catalysed by malate dehydrogenase (quinone): mqo1 (4412677_02379).
- Acetaldehyde <=> Acetate. Acetaldehyde + NAD+ + H2O <=> Acetate + NADH + H+ (R00710, EC 1.2.1.3). Catalysed by aldehyde dehydrogenase (NAD+): calB (4412677_00577).
- (R)-S-Lactoylglutathione => (R)-Lactate. (R)-S-Lactoylglutathione + H2O <=> Glutathione + (R)-Lactate (R01736, EC 3.1.2.6). Catalysed by hydroxyacylglutathione hydrolase: 4412677_01978.

[Modules complete in this genome]
- CAM (Crassulacean acid metabolism), dark (M00168)
- Pyruvate oxidation, pyruvate => acetyl-CoA (M00307)
